EIF5A hypusination in Pleurotus ostreatus

Class: Protein modification. Proteins placed by automatic annotation (unreviewed entries).

Member: deoxyhypusine monooxygenase (EC 1.14.99.29). Genes: LIA1 (PC9H_010517, A0A8H6ZMZ4)
  [eIF5A protein]-deoxyhypusine + AH2 + O2 = [eIF5A protein]-hypusine + A + H2O [RHEA:14101]
